L-arginine biosynthesis in Pavo cristatus

Class: Amino-acid biosynthesis. Proteins placed by automatic annotation (unreviewed entries).

Sub-pathway: L-arginine from L-ornithine and carbamoyl phosphate
Step 2 of 3: argininosuccinate synthase (EC 6.3.4.5). Genes: ENSPSTG00000017010.1 (A0A8C9G0V3)
  L-citrulline + L-aspartate + ATP = 2-(N(omega)-L-arginino)succinate + AMP + diphosphate + H(+) [RHEA:10932]
